Mycolicibacterium sp. 46.1-1 (Dengtongchu/Genome-metabolic-model): Transport (part 1 of 2)
Organism: Mycolicibacterium sp.
177 reactions and 195 genes.
The model file names no subsystems; reactions are grouped by the subsystem or pathway that their identifiers have in BiGG, VMH, KEGG or MetaCyc, so a group may be only a fragment of its pathway.

reaction | equation | compartment | EC | gene rule | PMID
2  hydroxymethyl phenol transport inout via proton symport | 2 Hydroxymethyl phenol [extracellular space] + H+ [extracellular space] ⇌ 2 Hydroxymethyl phenol [cytosol] + H+ [cytosol] | several | - | - | -
2 Phosphoglycolate transport inout via proton symport | 2-Phosphoglycolate [extracellular space] + H+ [extracellular space] ⇌ 2-Phosphoglycolate [cytosol] + H+ [cytosol] | several | - | - | -
N-Acetyl-D-glucosamine transport via PEP:Pyr PTS | N-Acetyl-D-glucosamine [extracellular space] + Phosphoenolpyruvate [cytosol] → N-Acetyl-D-glucosamine 6-phosphate [cytosol] + Pyruvate [cytosol] | several | - | NODE_25_length_81475_cov_50_220790_37 or NODE_9_length_201676_cov_58_507781_103 or (NODE_25_length_81475_cov_50_220790_36 and NODE_25_length_81475_cov_50_220790_37) | -
Galactose transport via PTS | D-Galactose [extracellular space] + Phosphoenolpyruvate [cytosol] ⇌ D-Galactose 6-phosphate [cytosol] + Pyruvate [cytosol] | several | - | - | -
Adenosine transport in via proton symport | Adenosine [extracellular space] + H+ [extracellular space] → Adenosine [cytosol] + H+ [cytosol] | several | - | NODE_44_length_27934_cov_50_125166_8 | -
Dipeptide transport via ABC system ala-gln | Ala-Gln [extracellular space] + ATP [cytosol] + H2O [cytosol] → ADP [cytosol] + Ala-Gln [cytosol] + H+ [cytosol] + Phosphate [cytosol] | several | - | NODE_14_length_142197_cov_45_581247_36 | -
Dipeptide transport via ABC system ala-gly | L-alanylglycine [extracellular space] + ATP [cytosol] + H2O [cytosol] → ADP [cytosol] + L-alanylglycine [cytosol] + H+ [cytosol] + Phosphate [cytosol] | several | - | NODE_14_length_142197_cov_45_581247_36 | -
Dipeptide transport via ABC system ala-his | Ala-His [extracellular space] + ATP [cytosol] + H2O [cytosol] → ADP [cytosol] + Ala-His [cytosol] + H+ [cytosol] + Phosphate [cytosol] | several | - | NODE_14_length_142197_cov_45_581247_36 | -
Dipeptide transport via ABC system ala-leu | Ala-Leu [extracellular space] + ATP [cytosol] + H2O [cytosol] → ADP [cytosol] + Ala-Leu [cytosol] + H+ [cytosol] + Phosphate [cytosol] | several | - | NODE_14_length_142197_cov_45_581247_36 | -
Dipeptide transport via ABC system ala-thr | Ala-L-Thr-L [extracellular space] + ATP [cytosol] + H2O [cytosol] → ADP [cytosol] + Ala-L-Thr-L [cytosol] + H+ [cytosol] + Phosphate [cytosol] | several | - | NODE_14_length_142197_cov_45_581247_36 | -
L-alanine transport via ABC system | L-Alanine [extracellular space] + ATP [cytosol] + H2O [cytosol] → ADP [cytosol] + L-Alanine [cytosol] + H+ [cytosol] + Phosphate [cytosol] | several | - | NODE_16_length_133867_cov_46_403011_69 or NODE_1_length_707657_cov_58_370032_10 or NODE_6_length_326957_cov_53_616482_103 or (NODE_39_length_39760_cov_46_723355_27 and NODE_39_length_39760_cov_46_723355_28) | -
Arbutin transport via PEPPyr PTS | Arbutin [extracellular space] + Phosphoenolpyruvate [cytosol] → Arbutin 6-phosphate [cytosol] + Pyruvate [cytosol] | several | - | NODE_25_length_81475_cov_50_220790_37 and NODE_9_length_201676_cov_58_507781_103 | -
L-arabinose transport via proton symport | L-Arabinose [extracellular space] + H+ [extracellular space] → L-Arabinose [cytosol] + H+ [cytosol] | several | - | NODE_4_length_441011_cov_45_197892_8 or NODE_6_length_326957_cov_53_616482_216 | -
L asparagine reversible transport via proton symport | L-Asparagine [extracellular space] + H+ [extracellular space] → L-Asparagine [cytosol] + H+ [cytosol] | several | - | NODE_17_length_120780_cov_63_441577_61 | -
L-aspartate transport via ABC system | L-Aspartate [extracellular space] + ATP [cytosol] + H2O [cytosol] → ADP [cytosol] + L-Aspartate [cytosol] + H+ [cytosol] + Phosphate [cytosol] | several | 3.6.3.21 | NODE_16_length_133867_cov_46_403011_69 or NODE_1_length_707657_cov_58_370032_10 or NODE_6_length_326957_cov_53_616482_103 or (NODE_1_length_707657_cov_58_370032_10 and NODE_2_length_509190_cov_56_511901_257) | -
L aspartate reversible transport via proton symport | L-Aspartate [extracellular space] + H+ [extracellular space] → L-Aspartate [cytosol] + H+ [cytosol] | several | - | NODE_17_length_120780_cov_63_441577_61 | -
Beta Alanine transport in via proton symport | Beta-Alanine [extracellular space] + H+ [extracellular space] → Beta-Alanine [cytosol] + H+ [cytosol] | several | - | NODE_3_length_455574_cov_64_963465_176 | -
Biotin ABC transporter | ATP [cytosol] + Biotin [extracellular space] + H2O [cytosol] → ADP [cytosol] + Biotin [cytosol] + H+ [cytosol] + Phosphate [cytosol] | several | - | NODE_9_length_201676_cov_58_507781_121 | -
Butanesulfonate transport via ABC system | ATP [cytosol] + Butanesulfonate [extracellular space] + H2O [cytosol] → ADP [cytosol] + Butanesulfonate [cytosol] + H+ [cytosol] + Phosphate [cytosol] | several | - | NODE_11_length_171757_cov_43_788754_162 | -
Cadmium transport out via ABC system | ATP [cytosol] + Cadmium [cytosol] + H2O [cytosol] → ADP [cytosol] + Cadmium [extracellular space] + H+ [cytosol] + Phosphate [cytosol] | several | 3.6.3.3, 3.6.3.46 | NODE_16_length_133867_cov_46_403011_107 or NODE_37_length_43409_cov_44_514754_19 | -
Cellobiose transport via ATP transporter | ATP [cytosol] + Cellobiose [extracellular space] + H2O [cytosol] → ADP [cytosol] + Cellobiose [cytosol] + H+ [cytosol] + Phosphate [cytosol] | several | - | (NODE_16_length_133867_cov_46_403011_80 and NODE_6_length_326957_cov_53_616482_228) or (NODE_16_length_133867_cov_46_403011_80 and NODE_16_length_133867_cov_46_403011_81 and NODE_16_length_133867_cov_46_403011_83) | -
MNXR1163 | ATP [cytosol] + Chsterol c [extracellular space] + H2O [cytosol] → ADP [cytosol] + Chsterol c [cytosol] + H+ [cytosol] + Phosphate [cytosol] | several | - | NODE_1_length_707657_cov_58_370032_558 and NODE_1_length_707657_cov_58_370032_559 and NODE_1_length_707657_cov_58_370032_560 and NODE_1_length_707657_cov_58_370032_561 and NODE_1_length_707657_cov_58_370032_562 and NODE_1_length_707657_cov_58_370032_563 and NODE_1_length_707657_cov_58_370032_564 and NODE_1_length_707657_cov_58_370032_565 | -
Citrate transport in via Ca complex | Calcium [extracellular space] + Citrate [extracellular space] + H+ [extracellular space] → Calcium [cytosol] + Citrate [cytosol] + H+ [cytosol] | several | - | NODE_7_length_251839_cov_47_709001_257 | -
L-carnitine transport via ABC system | ATP [cytosol] + L-Carnitine [extracellular space] + H2O [cytosol] → ADP [cytosol] + L-Carnitine [cytosol] + H+ [cytosol] + Phosphate [cytosol] | several | - | NODE_20_length_117151_cov_64_840327_47 and NODE_20_length_117151_cov_64_840327_48 and NODE_20_length_117151_cov_64_840327_49 and NODE_20_length_117151_cov_64_840327_50 | -
Cytosine transport in via proton symport | Cytosine [extracellular space] + H+ [extracellular space] → Cytosine [cytosol] + H+ [cytosol] | several | - | NODE_44_length_27934_cov_50_125166_8 or NODE_6_length_326957_cov_53_616482_202 | -
L-cysteine transport via ABC system | ATP [cytosol] + L-Cysteine [extracellular space] + H2O [cytosol] → ADP [cytosol] + L-Cysteine [cytosol] + H+ [cytosol] + Phosphate [cytosol] | several | 3.6.3.21 | NODE_16_length_133867_cov_46_403011_69 or NODE_1_length_707657_cov_58_370032_10 or NODE_2_length_509190_cov_56_511901_257 or NODE_6_length_326957_cov_53_616482_103 | -
Major Facilitator(MFS) TCDB:2.A.1.14.6 | Chloride [extracellular space] ⇌ Chloride [cytosol] | several | - | NODE_45_length_26648_cov_47_530528_24 | -
Dipeptide transport via ABC system  ala asp | Ala L asp L [extracellular space] + ATP [cytosol] + H2O [cytosol] → ADP [cytosol] + Ala L asp L [cytosol] + H+ [cytosol] + Phosphate [cytosol] | several | - | NODE_14_length_142197_cov_45_581247_36 or (NODE_10_length_189816_cov_58_594095_101 and NODE_10_length_189816_cov_58_594095_104 and NODE_6_length_326957_cov_53_616482_228) | -
Dipeptide transport via ABC system  gly glu | ATP [cytosol] + Gly glu L [extracellular space] + H2O [cytosol] → ADP [cytosol] + Gly glu L [cytosol] + H+ [cytosol] + Phosphate [cytosol] | several | - | NODE_14_length_142197_cov_45_581247_36 or (NODE_10_length_189816_cov_58_594095_101 and NODE_10_length_189816_cov_58_594095_104 and NODE_6_length_326957_cov_53_616482_228) | -
Dipeptide transport via ABC system  met ala | ATP [cytosol] + H2O [cytosol] + Met L ala L C8H16N2O3S [extracellular space] → ADP [cytosol] + H+ [cytosol] + Met L ala L C8H16N2O3S [cytosol] + Phosphate [cytosol] | several | - | NODE_14_length_142197_cov_45_581247_36 or (NODE_10_length_189816_cov_58_594095_101 and NODE_10_length_189816_cov_58_594095_104 and NODE_6_length_326957_cov_53_616482_228) | -
Dipeptide transport via ABC system  gly asp | ATP [cytosol] + Gly asp L [extracellular space] + H2O [cytosol] → ADP [cytosol] + Gly asp L [cytosol] + H+ [cytosol] + Phosphate [cytosol] | several | - | NODE_14_length_142197_cov_45_581247_36 or (NODE_10_length_189816_cov_58_594095_101 and NODE_10_length_189816_cov_58_594095_104 and NODE_6_length_326957_cov_53_616482_228) | -
Dipeptide transport via ABC system  gly pro L | ATP [cytosol] + Gly pro L C7H12N2O3 [extracellular space] + H2O [cytosol] → ADP [cytosol] + Gly pro L C7H12N2O3 [cytosol] + H+ [cytosol] + Phosphate [cytosol] | several | - | NODE_14_length_142197_cov_45_581247_36 or (NODE_10_length_189816_cov_58_594095_101 and NODE_10_length_189816_cov_58_594095_104 and NODE_6_length_326957_cov_53_616482_228) | -
Dipeptide transport via ABC system  cgly | ATP [cytosol] + Cys Gly [extracellular space] + H2O [cytosol] → ADP [cytosol] + Cys Gly [cytosol] + H+ [cytosol] + Phosphate [cytosol] | several | - | NODE_14_length_142197_cov_45_581247_36 or (NODE_10_length_189816_cov_58_594095_101 and NODE_10_length_189816_cov_58_594095_104 and NODE_6_length_326957_cov_53_616482_228) | -
Dipeptide transport via ABC system  ala glu | Ala L glu L [extracellular space] + ATP [cytosol] + H2O [cytosol] → ADP [cytosol] + Ala L glu L [cytosol] + H+ [cytosol] + Phosphate [cytosol] | several | - | NODE_14_length_142197_cov_45_581247_36 or (NODE_10_length_189816_cov_58_594095_101 and NODE_10_length_189816_cov_58_594095_104 and NODE_6_length_326957_cov_53_616482_228) | -
Dipeptide transport via ABC system  gly asn | ATP [cytosol] + Gly asn L [extracellular space] + H2O [cytosol] → ADP [cytosol] + Gly asn L [cytosol] + H+ [cytosol] + Phosphate [cytosol] | several | - | NODE_14_length_142197_cov_45_581247_36 or (NODE_10_length_189816_cov_58_594095_101 and NODE_10_length_189816_cov_58_594095_104 and NODE_6_length_326957_cov_53_616482_228) | -
DTMP transport inout via proton symport | DTMP [extracellular space] + H+ [extracellular space] → DTMP [cytosol] + H+ [cytosol] | several | - | - | -
Ethanesulfonate transport via ABC system | ATP [cytosol] + Ethanesulfonate [extracellular space] + H2O [cytosol] → ADP [cytosol] + Ethanesulfonate [cytosol] + H+ [cytosol] + Phosphate [cytosol] | several | - | NODE_11_length_171757_cov_43_788754_162 | -
Iron (II) transport via ABC system | ATP [cytosol] + Fe2+ [extracellular space] + H2O [cytosol] → ADP [cytosol] + Fe2+ [cytosol] + H+ [cytosol] + Phosphate [cytosol] | several | - | NODE_1_length_707657_cov_58_370032_708 or (NODE_1_length_707657_cov_58_370032_708 and NODE_4_length_441011_cov_45_197892_147) | -
Iron transport from ferric-dicitrate via ABC system | ATP [cytosol] + Fe(III)dicitrate [extracellular space] + H2O [cytosol] → ADP [cytosol] + 2 Citrate [cytosol] + Iron (Fe3+) [cytosol] + H+ [cytosol] + Phosphate [cytosol] | several | - | NODE_4_length_441011_cov_45_197892_147 | -
Ferric iron uptake, plasma membrane | Iron (Fe3+) [extracellular space] ⇌ Iron (Fe3+) [cytosol] | several | - | (NODE_1_length_707657_cov_58_370032_42 and NODE_1_length_707657_cov_58_370032_51) or (NODE_1_length_707657_cov_58_370032_41 and NODE_1_length_707657_cov_58_370032_42 and NODE_1_length_707657_cov_58_370032_43) | -
Iron (III) transport via ABC system | ATP [cytosol] + Iron (Fe3+) [extracellular space] + H2O [cytosol] → ADP [cytosol] + Iron (Fe3+) [cytosol] + H+ [cytosol] + Phosphate [cytosol] | several | 3.6.3.30 | NODE_3_length_455574_cov_64_963465_310 or NODE_4_length_441011_cov_45_197892_161 | -
Iron  III  dicitrate transport via ABC system | ATP [cytosol] + 2 Citrate [extracellular space] + Iron (Fe3+) [extracellular space] + H2O [cytosol] → ADP [cytosol] + 2 Citrate [cytosol] + Iron (Fe3+) [cytosol] + H+ [cytosol] + Phosphate [cytosol] | several | - | NODE_4_length_441011_cov_45_197892_161 | -
D-fructose transport via PEP:Pyr PTS | D-Fructose [extracellular space] + Phosphoenolpyruvate [cytosol] → D-Fructose 1-phosphate [cytosol] + Pyruvate [cytosol] | several | - | NODE_3_length_455574_cov_64_963465_317 or NODE_9_length_201676_cov_58_507781_103 or (NODE_3_length_455574_cov_64_963465_317 and NODE_9_length_201676_cov_58_507781_103) | -
D-fructose transport in via proton symport (periplasm) | D-Fructose [periplasm] + H+ [periplasm] → D-Fructose [cytosol] + H+ [cytosol] | several | - | NODE_4_length_441011_cov_45_197892_127 | -
Fumarate reversible transport via symport | Fumarate [extracellular space] + H+ [extracellular space] → Fumarate [cytosol] + H+ [cytosol] | several | - | NODE_23_length_83537_cov_54_584434_83 or NODE_9_length_201676_cov_58_507781_157 | -
D-galactonate transport via proton symport, reversible | D-Galactonate [extracellular space] + H+ [extracellular space] → D-Galactonate [cytosol] + H+ [cytosol] | several | - | NODE_5_length_384116_cov_53_306929_317 | -
Galactitol transport via PEP:Pyr PTS | Galactitol [extracellular space] + Phosphoenolpyruvate [cytosol] → Galactitol 1-phosphate [cytosol] + Pyruvate [cytosol] | several | - | NODE_9_length_201676_cov_58_507781_103 | -
D-galacturonate transport via proton symport, reversible | D-Galacturonate [extracellular space] + H+ [extracellular space] → D-Galacturonate [cytosol] + H+ [cytosol] | several | - | NODE_15_length_137859_cov_49_333319_56 | -
D galactose transport in via proton symport | D-Galactose [extracellular space] + H+ [extracellular space] → D-Galactose [cytosol] + H+ [cytosol] | several | - | NODE_6_length_326957_cov_53_616482_216 | -
D-glucosamine transport via PEP:Pyr PTS | D-Glucosamine [extracellular space] + Phosphoenolpyruvate [cytosol] → D-Glucosamine 6-phosphate [cytosol] + Pyruvate [cytosol] | several | - | NODE_25_length_81475_cov_50_220790_36 and NODE_9_length_201676_cov_58_507781_103 | -
D gluconate transport via proton symport | D Gluconate [extracellular space] + H+ [extracellular space] → D Gluconate [cytosol] + H+ [cytosol] | several | - | - | -
D-glucuronate transport via proton symport, reversible | D-Glucuronate [extracellular space] + H+ [extracellular space] → D-Glucuronate [cytosol] + H+ [cytosol] | several | - | NODE_15_length_137859_cov_49_333319_56 | -
D-glucose transport via ABC system | ATP [cytosol] + D-Glucose [extracellular space] + H2O [cytosol] → ADP [cytosol] + D-Glucose [cytosol] + H+ [cytosol] + Phosphate [cytosol] | several | 3.6.3.17 | (NODE_4_length_441011_cov_45_197892_10 and NODE_6_length_326957_cov_53_616482_175 and NODE_6_length_326957_cov_53_616482_176) or (NODE_9_length_201676_cov_58_507781_117 and NODE_9_length_201676_cov_58_507781_118 and NODE_9_length_201676_cov_58_507781_119) or (NODE_13_length_147636_cov_53_108725_117 and NODE_13_length_147636_cov_53_108725_118 and NODE_13_length_147636_cov_53_108725_119 and NODE_13_length_147636_cov_53_108725_120) | -
D-glucose transport via PEP:Pyr PTS | D-Glucose [extracellular space] + Phosphoenolpyruvate [cytosol] → D-Glucose 6-phosphate [cytosol] + Pyruvate [cytosol] | several | - | NODE_25_length_81475_cov_50_220790_36 or NODE_25_length_81475_cov_50_220790_37 or NODE_9_length_201676_cov_58_507781_103 or (NODE_25_length_81475_cov_50_220790_36 and NODE_9_length_201676_cov_58_507781_103) | -
L-glutamine transport via ABC system | ATP [cytosol] + L-Glutamine [extracellular space] + H2O [cytosol] → ADP [cytosol] + L-Glutamine [cytosol] + H+ [cytosol] + Phosphate [cytosol] | several | 3.6.3.21 | NODE_16_length_133867_cov_46_403011_69 or NODE_1_length_707657_cov_58_370032_10 or NODE_6_length_326957_cov_53_616482_103 or (NODE_14_length_142197_cov_45_581247_7 and NODE_14_length_142197_cov_45_581247_8) or (NODE_14_length_142197_cov_45_581247_7 and NODE_2_length_509190_cov_56_511901_34) or (NODE_1_length_707657_cov_58_370032_10 and NODE_1_length_707657_cov_58_370032_11) or (NODE_20_length_117151_cov_64_840327_26 and NODE_20_length_117151_cov_64_840327_27) or (NODE_7_length_251839_cov_47_709001_157 and NODE_7_length_251839_cov_47_709001_158 and NODE_7_length_251839_cov_47_709001_159) | -
L-glutamate transport via ABC system | ATP [cytosol] + L-Glutamate [extracellular space] + H2O [cytosol] → ADP [cytosol] + L-Glutamate [cytosol] + H+ [cytosol] + Phosphate [cytosol] | several | 3.6.3.21 | NODE_16_length_133867_cov_46_403011_69 or NODE_1_length_707657_cov_58_370032_10 or NODE_6_length_326957_cov_53_616482_103 or (NODE_1_length_707657_cov_58_370032_10 and NODE_2_length_509190_cov_56_511901_257) or (NODE_1_length_707657_cov_58_370032_10 and NODE_6_length_326957_cov_53_616482_103) | -
Glycerol 3 phosphate transport in via proton symport | Glycerol 3-phosphate [extracellular space] + H+ [extracellular space] → Glycerol 3-phosphate [cytosol] + H+ [cytosol] | several | - | NODE_11_length_171757_cov_43_788754_35 | -
Glycine betaine transport via ABC system | ATP [cytosol] + Glycine betaine [extracellular space] + H2O [cytosol] → ADP [cytosol] + Glycine betaine [cytosol] + H+ [cytosol] + Phosphate [cytosol] | several | - | NODE_38_length_42990_cov_50_996806_19 or (NODE_20_length_117151_cov_64_840327_47 and NODE_20_length_117151_cov_64_840327_48 and NODE_20_length_117151_cov_64_840327_49 and NODE_20_length_117151_cov_64_840327_50) | -
Sn-Glycerol 3-phosphate transport via ABC system | ATP [cytosol] + Glycerol 3-phosphate [extracellular space] + H2O [cytosol] → ADP [cytosol] + Glycerol 3-phosphate [cytosol] + H+ [cytosol] + Phosphate [cytosol] | several | 3.6.3.20 | NODE_6_length_326957_cov_53_616482_177 or (NODE_4_length_441011_cov_45_197892_10 and NODE_8_length_212006_cov_52_050300_82) | -
Glycerol-3-phosphate : phosphate antiporter | Glycerol 3-phosphate [extracellular space] + Phosphate [cytosol] → Glycerol 3-phosphate [cytosol] + Phosphate [extracellular space] | several | - | NODE_11_length_171757_cov_43_788754_35 | -
Gly-Cys ABC transporters | ATP [cytosol] + Gly-Cys [extracellular space] + H2O [cytosol] → ADP [cytosol] + Gly-Cys [cytosol] + Phosphate [cytosol] | several | - | NODE_14_length_142197_cov_45_581247_36 | -
Dipeptide transport via ABC system gly-gln | ATP [cytosol] + Gly-Gln [extracellular space] + H2O [cytosol] → ADP [cytosol] + Gly-Gln [cytosol] + H+ [cytosol] + Phosphate [cytosol] | several | - | NODE_14_length_142197_cov_45_581247_36 | -
Tripeptide transport | ATP [cytosol] + Glycine-glycine-glutamine tripeptide [extracellular space] + H2O [cytosol] → ADP [cytosol] + Glycine-glycine-glutamine tripeptide [cytosol] + H+ [cytosol] + Phosphate [cytosol] | several | - | NODE_14_length_142197_cov_45_581247_36 | -
Gly-Leu ABC transporters | ATP [cytosol] + Gly-Leu [extracellular space] + H2O [cytosol] → ADP [cytosol] + Gly-Leu [cytosol] + Phosphate [cytosol] | several | - | NODE_14_length_142197_cov_45_581247_36 | -
Dipeptide transport via ABC system gly-met | ATP [cytosol] + Gly-Met [extracellular space] + H2O [cytosol] → ADP [cytosol] + Gly-Met [cytosol] + H+ [cytosol] + Phosphate [cytosol] | several | - | NODE_14_length_142197_cov_45_581247_36 | -
Gly-Phe ABC transporters | ATP [cytosol] + Gly-Phe [extracellular space] + H2O [cytosol] → ADP [cytosol] + Gly-Phe [cytosol] + Phosphate [cytosol] | several | - | NODE_14_length_142197_cov_45_581247_36 | -
Gly-Try ABC transporters | ATP [cytosol] + Gly-Tyr [extracellular space] + H2O [cytosol] → ADP [cytosol] + Gly-Tyr [cytosol] + Phosphate [cytosol] | several | - | NODE_14_length_142197_cov_45_581247_36 | -
Glycine transport via ABC system | ATP [cytosol] + Glycine [periplasm] + H2O [cytosol] → ADP [cytosol] + Glycine [cytosol] + H+ [cytosol] + Phosphate [cytosol] | several | - | NODE_43_length_29899_cov_52_383591_6 or NODE_7_length_251839_cov_47_709001_159 | -
Glutathione transport | ATP [cytosol] + Reduced glutathione [extracellular space] + H2O [cytosol] → ADP [cytosol] + Reduced glutathione [cytosol] + H+ [cytosol] + Phosphate [cytosol] | several | - | NODE_2_length_509190_cov_56_511901_257 or NODE_5_length_384116_cov_53_306929_188 or (NODE_10_length_189816_cov_58_594095_103 and NODE_5_length_384116_cov_53_306929_188) or (NODE_11_length_171757_cov_43_788754_21 and NODE_5_length_384116_cov_53_306929_188) or (NODE_1_length_707657_cov_58_370032_10 and NODE_2_length_509190_cov_56_511901_257) or (NODE_10_length_189816_cov_58_594095_103 and NODE_11_length_171757_cov_43_788754_21 and NODE_5_length_384116_cov_53_306929_188) or (NODE_18_length_117558_cov_53_067939_45 and NODE_18_length_117558_cov_53_067939_46 and NODE_18_length_117558_cov_53_067939_47 and NODE_18_length_117558_cov_53_067939_48) | -
H2s transport (diffusion) | Hydrogen sulfide [cytosol] ⇌ Hydrogen sulfide [extracellular space] | several | - | none (spontaneous) | -
Hexanesulfonate transport via ABC system | ATP [cytosol] + H2O [cytosol] + Hexanesulfonate [extracellular space] → ADP [cytosol] + H+ [cytosol] + Hexanesulfonate [cytosol] + Phosphate [cytosol] | several | - | NODE_11_length_171757_cov_43_788754_162 | -
Mercury transport | Mercury charged 2 [extracellular space] ⇌ Mercury charged 2 [cytosol] | several | - | NODE_18_length_117558_cov_53_067939_28 | -
L-histidine transport via ABC system | ATP [cytosol] + H2O [cytosol] + L-Histidine [extracellular space] → ADP [cytosol] + H+ [cytosol] + L-Histidine [cytosol] + Phosphate [cytosol] | several | 3.6.3.21 | NODE_16_length_133867_cov_46_403011_69 or NODE_1_length_707657_cov_58_370032_10 or NODE_6_length_326957_cov_53_616482_103 or NODE_6_length_326957_cov_53_616482_104 | -
Hydroxymethl pyrimidine phosphate ABC transport | 4-Amino-5-hydroxymethyl-2-methylpyrimidine [extracellular space] + ATP [cytosol] + H2O [cytosol] → 4-Amino-5-hydroxymethyl-2-methylpyrimidine [cytosol] + ADP [cytosol] + H+ [cytosol] + Phosphate [cytosol] | several | - | NODE_3_length_455574_cov_64_963465_252 or (NODE_3_length_455574_cov_64_963465_251 and NODE_3_length_455574_cov_64_963465_252) | -
Ydroxyphenylacetate transport in via proton symporter | 4-Hydroxyphenylacetate [extracellular space] + H+ [extracellular space] → 4-Hydroxyphenylacetate [cytosol] + H+ [cytosol] | several | - | - | -
Hydroquinone transport inout via proton symport | H+ [extracellular space] + Hydroquinone [extracellular space] ⇌ H+ [cytosol] + Hydroquinone [cytosol] | several | - | - | -
L-isoleucine transport via ABC system | ATP [cytosol] + H2O [cytosol] + L-Isoleucine [extracellular space] → ADP [cytosol] + H+ [cytosol] + L-Isoleucine [cytosol] + Phosphate [cytosol] | several | - | NODE_16_length_133867_cov_46_403011_69 or NODE_1_length_707657_cov_58_370032_10 or NODE_6_length_326957_cov_53_616482_103 or (NODE_39_length_39760_cov_46_723355_27 and NODE_39_length_39760_cov_46_723355_28) | -
Inositol transport in via ABC transport | ATP [cytosol] + H2O [cytosol] + Myo-Inositol [extracellular space] → ADP [cytosol] + H+ [cytosol] + Myo-Inositol [cytosol] + Phosphate [cytosol] | several | - | NODE_11_length_171757_cov_43_788754_139 and NODE_4_length_441011_cov_45_197892_7 | -
Inositol transport in via proton symport | H+ [extracellular space] + Myo-Inositol [extracellular space] → H+ [cytosol] + Myo-Inositol [cytosol] | several | - | NODE_16_length_133867_cov_46_403011_19 | -
Inosine transport in via proton symport | H+ [extracellular space] + Inosine [extracellular space] → H+ [cytosol] + Inosine [cytosol] | several | - | NODE_44_length_27934_cov_50_125166_8 | -
Isethionate transport via ABC system | ATP [cytosol] + H2O [cytosol] + Isethionate [extracellular space] → ADP [cytosol] + H+ [cytosol] + Isethionate [cytosol] + Phosphate [cytosol] | several | - | NODE_11_length_171757_cov_43_788754_162 | -
Lactose transport via ABC system (import) | ATP [cytosol] + H2O [cytosol] + Lactose [extracellular space] → ADP [cytosol] + H+ [cytosol] + Lactose [cytosol] + Phosphate [cytosol] | several | - | NODE_16_length_133867_cov_46_403011_82 or NODE_8_length_212006_cov_52_050300_82 or (NODE_9_length_201676_cov_58_507781_117 and NODE_9_length_201676_cov_58_507781_118 and NODE_9_length_201676_cov_58_507781_119) | -
Cysteate transport via ABC system | L-Cysteate [extracellular space] + ATP [cytosol] + H2O [cytosol] → L-Cysteate [cytosol] + ADP [cytosol] + H+ [cytosol] + Phosphate [cytosol] | several | - | NODE_11_length_171757_cov_43_788754_162 | -
L-leucine transport via ABC system | ATP [cytosol] + H2O [cytosol] + L-Leucine [extracellular space] → ADP [cytosol] + H+ [cytosol] + L-Leucine [cytosol] + Phosphate [cytosol] | several | - | NODE_16_length_133867_cov_46_403011_69 or NODE_1_length_707657_cov_58_370032_10 or NODE_6_length_326957_cov_53_616482_103 or (NODE_39_length_39760_cov_46_723355_27 and NODE_39_length_39760_cov_46_723355_28) | -
L leucine reversible transport via proton symport | H+ [extracellular space] + L-Leucine [extracellular space] → H+ [cytosol] + L-Leucine [cytosol] | several | - | NODE_2_length_509190_cov_56_511901_240 | -
Tripeptide transport | ATP [cytosol] + H2O [cytosol] + Lysine-glutamine-glycine tripeptide [extracellular space] → ADP [cytosol] + H+ [cytosol] + Lysine-glutamine-glycine tripeptide [cytosol] + Phosphate [cytosol] | several | - | NODE_14_length_142197_cov_45_581247_36 | -
L lysine transport out via proton antiport reversible | H+ [extracellular space] + L-Lysine [cytosol] → H+ [cytosol] + L-Lysine [extracellular space] | several | - | NODE_28_length_67205_cov_60_317393_13 | -
L LACt3 | H+ [extracellular space] + L-Lactate [cytosol] → H+ [cytosol] + L-Lactate [extracellular space] | several | - | NODE_1_length_707657_cov_58_370032_462 | -
MALTHPabc | ATP [cytosol] + H2O [cytosol] + Maltoheptaose [extracellular space] → ADP [cytosol] + H+ [cytosol] + Maltoheptaose [cytosol] + Phosphate [cytosol] | several | - | NODE_13_length_147636_cov_53_108725_118 and NODE_13_length_147636_cov_53_108725_119 and NODE_13_length_147636_cov_53_108725_120 | -
Maltohexaose transport via ABC system | ATP [cytosol] + H2O [cytosol] + Maltohexaose [extracellular space] → ADP [cytosol] + H+ [cytosol] + Maltohexaose [cytosol] + Phosphate [cytosol] | several | - | NODE_4_length_441011_cov_45_197892_7 and NODE_8_length_212006_cov_52_050300_80 | -
Maltotriose transport via ABC system | ATP [cytosol] + H2O [cytosol] + Maltotriose [extracellular space] → ADP [cytosol] + H+ [cytosol] + Maltotriose [cytosol] + Phosphate [cytosol] | several | 3.6.3 | NODE_4_length_441011_cov_45_197892_7 and NODE_8_length_212006_cov_52_050300_80 | -